# Lysine degradation - Rosistilla oblonga
KEGG pathway rol00310
Organism: Rosistilla oblonga (Prokaryotes > Bacteria > Planctomycetota > Rosistilla)
Derived from the reference map by orthology, which does not show that the pathway is active here.
Class: Metabolism > Amino acid metabolism

Reactions
  5-Oxopentanoate <=> Glutarate. 5-Oxopentanoate + NAD+ + H2O <=> Glutarate + NADH + H+ (R02401, EC 1.2.1.20). Catalysed by succinate-semialdehyde dehydrogenase / glutarate-semialdehyde dehydrogenase: gabD1 (CA51_00790).
  Crotonoyl-CoA => (S)-3-Hydroxybutanoyl-CoA. (S)-3-Hydroxybutanoyl-CoA <=> Crotonoyl-CoA + H2O (R03026, EC 4.2.1.17). Catalysed by 3-hydroxyacyl-CoA dehydrogenase / enoyl-CoA hydratase / 3-hydroxybutyryl-CoA epimerase: fadJ (CA51_36180); 3-hydroxyacyl-CoA dehydrogenase / enoyl-CoA hydratase / 3-hydroxybutyryl-CoA epimerase / enoyl-CoA isomerase: fadB (CA51_19940).
  (S)-3-Hydroxybutanoyl-CoA <=> Acetoacetyl-CoA. (S)-3-Hydroxybutanoyl-CoA + NAD+ <=> Acetoacetyl-CoA + NADH + H+ (R01975, EC 1.1.1.35). Catalysed by 3-hydroxyacyl-CoA dehydrogenase / enoyl-CoA hydratase / 3-hydroxybutyryl-CoA epimerase: fadJ; 3-hydroxyacyl-CoA dehydrogenase / enoyl-CoA hydratase / 3-hydroxybutyryl-CoA epimerase / enoyl-CoA isomerase: fadB.
  Acetoacetyl-CoA => Acetyl-CoA. 2 Acetyl-CoA <=> CoA + Acetoacetyl-CoA (R00238, EC 2.3.1.16, 2.3.1.9). Catalysed by acetyl-CoA C-acetyltransferase: thlA_1 (CA51_36170), thlA_2 (CA51_36860), thlA_3 (CA51_50220).
  L-2-Aminoadipate 6-semialdehyde <=> L-2-Aminoadipate (R13037). Catalysed by L-aminoadipate-semialdehyde dehydrogenase: gabD (CA51_34720).
  [Dihydrolipoyllysine-residue succinyltransferase] S-glutaryldihydrolipoyllysine => Glutaryl-CoA. Glutaryl-CoA + Enzyme N6-(dihydrolipoyl)lysine <=> CoA + [Dihydrolipoyllysine-residue succinyltransferase] S-glutaryldihydrolipoyllysine (R02571, EC 2.3.1.61). Catalysed by 2-oxoglutarate dehydrogenase E2 component (dihydrolipoamide succinyltransferase): sucB (CA51_18830).
  Enzyme N6-(dihydrolipoyl)lysine => Enzyme N6-(lipoyl)lysine. Enzyme N6-(dihydrolipoyl)lysine + NAD+ <=> Enzyme N6-(lipoyl)lysine + NADH + H+ (R07618, EC 1.8.1.4). Catalysed by dihydrolipoyl dehydrogenase: lpdA (CA51_02960), lpd (CA51_06100).
  4-Trimethylammoniobutanal => 4-Trimethylammoniobutanoate. 4-Trimethylammoniobutanal + NAD+ + H2O <=> 4-Trimethylammoniobutanoate + NADH + H+ (R03283, EC 1.2.1.3). Catalysed by aldehyde dehydrogenase (NAD+): aldA (CA51_10900), puuC (CA51_39220).
